Cholesterol biosynthesis in Cephalopterus ornatus

Class: Steroid biosynthesis. Proteins placed by automatic annotation (unreviewed entries).

Member: diphosphomevalonate decarboxylase (EC 4.1.1.33). Genes: Mvd (CEPORN_R11816, A0A7K5TPA5)
  (R)-5-diphosphomevalonate + ATP = isopentenyl diphosphate + ADP + CO2 + phosphate [RHEA:23732]
Member: 7-dehydrocholesterol reductase (EC 1.3.1.21). Genes: Dhcr7 (CEPORN_R00922, A0A7K5UIS4)
  cholesterol + NADP(+) = 7-dehydrocholesterol + NADPH + H(+) [RHEA:23984]
  7-dehydrodesmosterol + NADPH + H(+) = desmosterol + NADP(+) [RHEA:46740]
Member: Delta(14)-sterol reductase (EC 1.3.1.70). Genes: Lbr (CEPORN_R14887, A0A7K5UN46)
  4,4-dimethyl-8,14-cholestadien-3beta-ol + NADPH + H(+) = 4,4-dimethyl-5alpha-cholest-8-en-3beta-ol + NADP(+) [RHEA:46812]
  4,4-dimethyl-5alpha-cholesta-8,24-dien-3beta-ol + NADP(+) = 4,4-dimethyl-5alpha-cholesta-8,14,24-trien-3beta-ol + NADPH + H(+) [RHEA:18561]
  5alpha-cholest-8,14-dien-3beta-ol + NADPH + H(+) = 5alpha-cholest-8-en-3beta-ol + NADP(+) [RHEA:46456]
